# Arabinogalactan biosynthesis - Mycobacterium - Corynebacterium singulare
KEGG pathway csx00572
Organism: Corynebacterium singulare (Prokaryotes > Bacteria > Actinomycetota > Corynebacterium)
Projected from a reference pathway through KEGG orthologs, so not all of it need apply to this organism.
Class: Metabolism > Glycan biosynthesis and metabolism

Just like lipoarabinomannan (map00571), arabinogalactan (AG) is a major heteropolysaccharide found on the mycobacterium cell wall. AG consists of a linear galactan chain of galactofuranosyl (Galf) residues covalently connected to peptidoglycan (PG), with branches of three similar arabinan chains comprising arabinofuranosyl (Araf) residues. The non-reducing ends of arabinans are often covalently attached to the long fatty acids of mycolic acids. Thus, the covalently linked network of PG and mycolylated AG, termed the mycolyl-arabinogalactan-peptidoglycan (mAGP) complex, forms an exceptionally robust cell wall and provides a permeability barrier to antibiotics.

## Galactofuranan biosynthesis, decaprenyl phosphate + UDP-GlcNAc (+ dTDP-Rha/UDP-Galf) => GL-5 (module M00888, complete in this genome)
(1) Decaprenol phosphate + UDP-N-acetyl-D-glucosamine => GlcNAc-pyrophosphoryldecaprenol. UDP-N-acetyl-D-glucosamine + Decaprenol phosphate <=> UMP + GlcNAc-pyrophosphoryldecaprenol (R12075, EC 2.7.8.35). Catalysed by UDP-GlcNAc:undecaprenyl-phosphate/decaprenyl-phosphate GlcNAc-1-phosphate transferase: wecA (CSING_05820).
(2) GlcNAc-pyrophosphoryldecaprenol + dTDP-L-rhamnose => Rhamnosyl-N-acetyl-glucosaminyl-decaprenyl diphosphate. dTDP-L-rhamnose + GlcNAc-pyrophosphoryldecaprenol <=> dTDP + Rhamnosyl-N-acetyl-glucosaminyl-decaprenyl diphosphate (R12077, EC 2.4.1.289). Catalysed by N-acetylglucosaminyl-diphospho-decaprenol L-rhamnosyltransferase: wbbL (CSING_03665).
(3) Rhamnosyl-N-acetyl-glucosaminyl-decaprenyl diphosphate + UDP-alpha-D-galactofuranose => Glycolipid 3. UDP-alpha-D-galactofuranose + Rhamnosyl-N-acetyl-glucosaminyl-decaprenyl diphosphate <=> UDP + Glycolipid 3 (R12078, EC 2.4.1.287). Catalysed by rhamnopyranosyl-N-acetylglucosaminyl-diphospho-decaprenol beta-1,3/1,4-galactofuranosyltransferase: glfT1 (CSING_00505).
(4) Glycolipid 3 => Glycolipid 4. UDP-alpha-D-galactofuranose + Glycolipid 3 <=> UDP + Glycolipid 4 (R12079, EC 2.4.1.287). Catalysed by rhamnopyranosyl-N-acetylglucosaminyl-diphospho-decaprenol beta-1,3/1,4-galactofuranosyltransferase: glfT1.
(5) Glycolipid 4 => Glycolipid 5. UDP-alpha-D-galactofuranose + Glycolipid 4 <=> UDP + Glycolipid 5 (R12080, EC 2.4.1.288). Catalysed by galactofuranosylgalactofuranosylrhamnosyl-N-acetylglucosaminyl-diphospho-decaprenol beta-1,5/1,6-galactofuranosyltransferase: glfT2 (CSING_12365).

## Further reactions
  AGP + Trehalose monomycolate => mAGP. Trehalose monomycolate + AGP <=> alpha,alpha-Trehalose + mAGP (R13278, EC 2.3.1.-). Catalysed by diacylglycerol O-acyltransferase / trehalose O-mycolyltransferase / mycolyltransferase Ag85: CSING_01490, CSING_03450, CSING_10185, CSING_11245, cmtB (CSING_12345).

## Other genes on the map
  aftA (CSING_00465): Arabinofuranosyltransferase N terminal/Arabinofuranosyltransferase A C terminal [K13686; EC 2.4.2.46]
  lytR2 (CSING_03660): transcriptional attenuator, LytR family [K27775]
  CSING_06160: Protein of unknown function (DUF2029) [K16647; EC 2.4.2.47]
  aftC (CSING_07875): Protein of unknown function (DUF2029) [K16647; EC 2.4.2.47]
  CSING_12250: protein of unknown function (DUF3367) [K16648; EC 2.4.2.-]
  CSING_12350: hypothetical protein [K13687; EC 2.4.2.-]

## Compounds on the reference map, across all species
Arabinogalactan; Decaprenol phosphate; dTDP-L-rhamnose; Crosslinked peptidoglycan; AGP; Mycobacterial trehalose monomycolate; Trehalose monomycolate; mAGP; UDP-N-acetyl-D-glucosamine; GlcNAc-pyrophosphoryldecaprenol; Rhamnosyl-N-acetyl-glucosaminyl-decaprenyl diphosphate; Glycolipid 3; Glycolipid 4; Glycolipid 5; C50-P-P-GlcNAc-Rha-linked galactan polymer; (Araf)1 (Galf)12 (GlcNAc)1 (LRha)1 (PP-C50)1; UDP-alpha-D-galactofuranose

## Modules complete in this genome
  Galactofuranan biosynthesis, decaprenyl phosphate + UDP-GlcNAc (+ dTDP-Rha/UDP-Galf) => GL-5 (M00888)

## Related pathways
  Mycolic acid biosynthesis; Amino sugar and nucleotide sugar metabolism; Polyketide sugar unit biosynthesis; Peptidoglycan biosynthesis
